TRNA-queuosine biosynthesis in Psychromicrobium lacuslunae

Class: tRNA modification. Proteins placed by automatic annotation (unreviewed entries).

Member: tRNA-guanosine(34) preQ1 transglycosylase (EC 2.4.2.29). Genes: tgt (UM93_12820, A0A0D4C3L1)
  7-aminomethyl-7-carbaguanine + guanosine(34) in tRNA = 7-aminomethyl-7-carbaguanosine(34) in tRNA + guanine [RHEA:24104]
